(R)-mevalonate biosynthesis in Dichanthelium oligosanthes

Class: Metabolic intermediate biosynthesis. Proteins placed by automatic annotation (unreviewed entries).

Sub-pathway: (R)-mevalonate from acetyl-CoA
Step 2 of 3: hydroxymethylglutaryl-CoA synthase (EC 2.3.3.10). Genes: BAE44_0015071 (A0A1E5VFM8)
  acetoacetyl-CoA + acetyl-CoA + H2O = (3S)-3-hydroxy-3-methylglutaryl-CoA + CoA + H(+) [RHEA:10188]
Step 3 of 3: hydroxymethylglutaryl-CoA reductase (NADPH) (EC 1.1.1.34). Genes: BAE44_0016061 (A0A1E5VCQ4), BAE44_0015120 (A0A1E5VFG7), BAE44_0004090 (A0A1E5WBU3)
  (R)-mevalonate + 2 NADP(+) + CoA = (3S)-3-hydroxy-3-methylglutaryl-CoA + 2 NADPH + 2 H(+) [RHEA:15989]
